Organism: Aureobasidium subglaciale EXF-2481. Proteins placed by automatic annotation (unreviewed entries).

Sub-pathway: L-serine from 3-phospho-D-glycerate
Step 1 of 3: phosphoglycerate dehydrogenase (EC 1.1.1.95); 2-oxoglutarate reductase (EC 1.1.1.399). Genes: AUEXF2481DRAFT_5654 (A0A074YAF4)
  (2R)-3-phosphoglycerate + NAD(+) = 3-phosphooxypyruvate + NADH + H(+) [RHEA:12641]
  (R)-2-hydroxyglutarate + NAD(+) = 2-oxoglutarate + NADH + H(+) [RHEA:49612]
Step 2 of 3: phosphoserine transaminase (EC 2.6.1.52). Genes: AUEXF2481DRAFT_45965 (A0A074YYB5)
  O-phospho-L-serine + 2-oxoglutarate = 3-phosphooxypyruvate + L-glutamate [RHEA:14329]
  4-(phosphooxy)-L-threonine + 2-oxoglutarate = (R)-3-hydroxy-2-oxo-4-phosphooxybutanoate + L-glutamate [RHEA:16573]

Not placed at a step:
Other members. Genes: AUEXF2481DRAFT_58410 (A0A074YSD2)

Pathway: L-serine biosynthesis (amino-acid biosynthesis) in Aureobasidium subglaciale EXF-2481.
